Membrane Lipid Metabolism in Bacillus niameyensis SIT3
Subsystem of EMBL GEMs Bacillus niameyensis SIT3, a genome-scale metabolic model of Bacillus niameyensis SIT3. It holds 36 reactions and 10 genes.
The model file names no subsystems; reactions are grouped by the subsystem or pathway that their identifiers have in BiGG, VMH, KEGG or MetaCyc, so a group may be only a fragment of its pathway.

1. Acyl-CoA dehydrogenase (butanoyl-CoA), EC 1.3.99.3
   Butanoyl-CoA + FAD ⇌ Crotonoyl-CoA + FADH2  (cytosol)

2. Acyl-CoA dehydrogenase (hexanoyl-CoA), EC 1.3.99.3
   FAD + Hexanoyl-CoA (n-C6:0CoA) ⇌ FADH2 + Trans-Hex-2-enoyl-CoA  (cytosol)

3. Acyl-CoA dehydrogenase (decanoyl-CoA), EC 1.3.99.3
   Decanoyl-CoA (n-C10:0CoA) + FAD ⇌ Trans-Dec-2-enoyl-CoA + FADH2  (cytosol)

4. Acyl-CoA dehydrogenase (octadecanoyl-CoA)
   FAD + Stearoyl-CoA (n-C18:0CoA) ⇌ FADH2 + Trans-Octadec-2-enoyl-CoA  (cytosol)

5. 3-cis-2-trans-enoyl-CoA isomerase, EC 5.3.3.8
   Octadecenoyl-CoA (n-C18:1CoA) ⇌ Trans-Octadec-2-enoyl-CoA  (cytosol)
   Genes: WP_062105354.1

6. 3-hydroxyacyl-CoA dehydratase (3-hydroxyoctadecanoyl-CoA), EC 4.2.1.134
   (S)-3-Hydroxyoctadecanoyl-CoA ⇌ H2O + Trans-Octadec-2-enoyl-CoA  (cytosol)

7. 3-cis-2-trans-enoyl-CoA isomerase, EC 5.3.3.8
   Tetradecenoyl-CoA (n-C14:1CoA) ⇌ Trans-Tetradec-2-enoyl-CoA  (cytosol)
   Genes: WP_062105354.1

8. 3-hydroxyacyl-CoA dehydratase (3-hydroxytetradecanoyl-CoA), EC 4.2.1.74
   (S)-3-Hydroxytetradecanoyl-CoA ⇌ H2O + Trans-Tetradec-2-enoyl-CoA  (cytosol)

9. 3-cis-2-trans-enoyl-CoA isomerase, EC 5.3.3.8
   Hexadecenoyl-CoA (n-C16:1CoA) ⇌ Trans-Hexadec-2-enoyl-CoA  (cytosol)
   Genes: WP_062105354.1

10. Acyl-CoA dehydrogenase (hexadecanoyl-CoA), EC 1.3.99.3
   FAD + Palmitoyl-CoA (n-C16:0CoA) ⇌ FADH2 + Trans-Hexadec-2-enoyl-CoA  (cytosol)

11. 3-hydroxyacyl-CoA dehydrogenase (3-oxooctadecanoyl-CoA), EC 1.1.1.35
   (S)-3-Hydroxyoctadecanoyl-CoA + NAD+ → 3-Oxooctadecanoyl-CoA + H+ + NADH  (cytosol)
   Genes: WP_062105354.1

12. Acetyl-CoA acyltransferase (hexadecanoyl-CoA), (r)
   3-Oxooctadecanoyl-CoA + CoA ⇌ Acetyl-CoA + Palmitoyl-CoA (n-C16:0CoA)  (cytosol)

13. Acetyl-CoA C-acyltransferase (butanoyl-CoA) (r), EC 2.3.1.9
   Acetyl-CoA + Butanoyl-CoA ⇌ 3-Oxohexanoyl-CoA + CoA  (cytosol)
   Genes: WP_062109350.1

14. 3-hydroxyacyl-CoA dehydrogenase (3-oxohexanoyl-CoA), EC 1.1.1.35
   3-Oxohexanoyl-CoA + H+ + NADH ⇌ (S)-3-Hydroxyhexanoyl-CoA + NAD+  (cytosol)
   Genes: WP_084782099.1

15. 3-hydroxyacyl-CoA dehydrogenase (3-oxohexanoyl-CoA), EC 1.1.1.35
   (S)-3-Hydroxyhexanoyl-CoA + NAD+ → 3-Oxohexanoyl-CoA + H+ + NADH  (cytosol)
   Genes: WP_062105354.1

16. Acetyl-CoA C-acyltransferase (hexanoyl-CoA) (r), EC 2.3.1.9
   Acetyl-CoA + Hexanoyl-CoA (n-C6:0CoA) ⇌ 3-Oxooctanoyl-CoA + CoA  (cytosol)
   Genes: WP_062109350.1

17. 3-hydroxyacyl-CoA dehydrogenase (3-oxooctanoyl-CoA), EC 1.1.1.35
   3-Oxooctanoyl-CoA + H+ + NADH ⇌ (S)-3-Hydroxyoctanoyl-CoA + NAD+  (cytosol)
   Genes: WP_084782099.1

18. 3-hydroxyacyl-CoA dehydrogenase (3-oxooctanoyl-CoA), EC 1.1.1.35
   (S)-3-Hydroxyoctanoyl-CoA + NAD+ → 3-Oxooctanoyl-CoA + H+ + NADH  (cytosol)
   Genes: WP_062105354.1

19. Acetyl-CoA C-acyltransferase (octanoyl-CoA) (r), EC 2.3.1.9
   Acetyl-CoA + Octanoyl-CoA (n-C8:0CoA) ⇌ 3-Oxodecanoyl-CoA + CoA  (cytosol)
   Genes: WP_062109350.1

20. 3-hydroxyacyl-CoA dehydrogenase (3-oxodecanoyl-CoA), EC 1.1.1.35
   3-Oxodecanoyl-CoA + H+ + NADH ⇌ (S)-3-Hydroxydecanoyl-CoA + NAD+  (cytosol)
   Genes: WP_084782099.1

21. 3-hydroxyacyl-CoA dehydrogenase (3-oxodecanoyl-CoA), EC 1.1.1.35
   (S)-3-Hydroxydecanoyl-CoA + NAD+ → 3-Oxodecanoyl-CoA + H+ + NADH  (cytosol)
   Genes: WP_062105354.1

22. Acetyl-CoA C-acyltransferase (tetradecanoyl-CoA) (r), EC 2.3.1.9
   Acetyl-CoA + Tetradecanoyl-CoA (n-C14:0CoA) ⇌ 3-Oxohexadecanoyl-CoA + CoA  (cytosol)
   Genes: WP_062109350.1

23. 3-hydroxyacyl-CoA dehydrogenase (3-oxohexadecanoyl-CoA), EC 1.1.1.35
   3-Oxohexadecanoyl-CoA + H+ + NADH ⇌ (S)-3-Hydroxyhexadecanoyl-CoA + NAD+  (cytosol)
   Genes: WP_084782099.1

24. 3-hydroxyacyl-CoA dehydrogenase (3-oxohexadecanoyl-CoA), EC 1.1.1.35
   (S)-3-Hydroxyhexadecanoyl-CoA + NAD+ → 3-Oxohexadecanoyl-CoA + H+ + NADH  (cytosol)
   Genes: WP_062105354.1

25. Acetyl-CoA carboxylase, EC 6.4.1.2
   Acetyl-CoA + ATP + Bicarbonate → ADP + H+ + Malonyl-CoA + Phosphate  (cytosol)
   Genes: WP_062104299.1 and WP_062104301.1 and WP_062104717.1 and WP_062104718.1 and WP_062110354.1

26. Malonyl-CoA-ACP transacylase, EC 2.3.1.86
   Acyl carrier protein + Malonyl-CoA ⇌ CoA + Malonyl-[acyl-carrier protein]  (cytosol)

27. Fatty acid biosynthesis (n-C14:1)
   Acetoacetyl-ACP + 16 H+ + 5 Malonyl-[acyl-carrier protein] + 11 NADPH → 5 Acyl carrier protein + 5 CO2 + 6 H2O + 11 NADP+ + Cis-tetradec-7-enoyl-[acyl-carrier protein] (n-C14:1)  (cytosol)

28. Acetyl-CoA ACP transacylase, EC 2.3.1.86
   Acyl carrier protein + Acetyl-CoA ⇌ Acetyl-ACP + CoA  (cytosol)
   Genes: WP_062104351.1 or (WP_062104351.1 and WP_062105105.1)

29. Beta-ketoacyl-ACP synthase (2), EC 2.3.1.180
   Acetyl-CoA + H+ + Malonyl-[acyl-carrier protein] → Acetoacetyl-ACP + CO2 + CoA  (cytosol)
   Genes: WP_062104351.1

30. Malonyl-ACP decarboxylase, EC 4.1.1.87
   H+ + Malonyl-[acyl-carrier protein] → Acetyl-ACP + CO2  (cytosol)

31. 3-hydroxyacyl-CoA dehydrogenase (acetoacetyl-CoA), EC 1.1.1.35
   Acetoacetyl-CoA + H+ + NADH ⇌ (S)-3-Hydroxybutanoyl-CoA + NAD+  (cytosol)

32. 3-hydroxyacyl-CoA dehydrogenase (acetoacetyl-CoA), EC 1.1.1.35
   (S)-3-Hydroxybutanoyl-CoA + NAD+ → Acetoacetyl-CoA + H+ + NADH  (cytosol)
   Genes: WP_062105354.1

33. 3-hydroxyacyl-CoA dehydrogenase (3-oxododecanoyl-CoA), EC 1.1.1.35
   3-Oxododecanoyl-CoA + H+ + NADH ⇌ (S)-3-Hydroxydodecanoyl-CoA + NAD+  (cytosol)
   Genes: WP_084782099.1

34. 3-hydroxyacyl-CoA dehydrogenase (3-oxododecanoyl-CoA), EC 1.1.1.35
   (S)-3-Hydroxydodecanoyl-CoA + NAD+ → 3-Oxododecanoyl-CoA + H+ + NADH  (cytosol)
   Genes: WP_062105354.1

35. 3-hydroxyacyl-CoA dehydrogenase (3-oxotetradecanoyl-CoA), EC 1.1.1.35
   3-Oxotetradecanoyl-CoA + H+ + NADH ⇌ (S)-3-Hydroxytetradecanoyl-CoA + NAD+  (cytosol)
   Genes: WP_084782099.1

36. 3-hydroxyacyl-CoA dehydrogenase (3-oxotetradecanoyl-CoA), EC 1.1.1.35
   (S)-3-Hydroxytetradecanoyl-CoA + NAD+ → 3-Oxotetradecanoyl-CoA + H+ + NADH  (cytosol)
   Genes: WP_062105354.1

Genes: WP_062109350.1, WP_062104299.1, WP_062104301.1, WP_062104717.1, WP_062104718.1, WP_062110354.1, WP_062104351.1, WP_062105105.1, WP_062105354.1, WP_084782099.1